# Aminobenzoate degradation - Streptomyces auratus
KEGG pathway sauh00627
Organism: Streptomyces auratus (Prokaryotes > Bacteria > Actinomycetota > Streptomyces)
The steps and any description are KEGG's general ones. This genome's genes are matched to them by orthology.
Class: Metabolism > Xenobiotics biodegradation and metabolism

Reactions
Anthranilate => Anthraniloyl-CoA. ATP + Anthranilate + CoA <=> AMP + Diphosphate + Anthraniloyl-CoA (R00982, EC 6.2.1.32). Catalysed by 2-aminobenzoate-CoA ligase: SU9_026900.
Anthraniloyl-CoA => 2-Amino-5-oxocyclohex-1-enecarbonyl-CoA. Anthraniloyl-CoA + Oxygen + 2 NADH + 2 H+ <=> 2-Amino-5-oxocyclohex-1-enecarbonyl-CoA + H2O + 2 NAD+ (R03998, EC 1.14.13.40). Catalysed by anthraniloyl-CoA monooxygenase: SU9_026865.
Anthraniloyl-CoA => 2-Amino-5-oxocyclohex-1-enecarbonyl-CoA. Anthraniloyl-CoA + Oxygen + 2 NADPH + 2 H+ <=> 2-Amino-5-oxocyclohex-1-enecarbonyl-CoA + H2O + 2 NADP+ (R03999, EC 1.14.13.40). Catalysed by anthraniloyl-CoA monooxygenase: SU9_026865.
Benzoyl phosphate => Benzoate. Benzoyl phosphate + H2O <=> Benzoate + Orthophosphate (R01421, EC 3.6.1.7). Catalysed by acylphosphatase: SU9_025175, SU9_030390.
Parathion => Paraoxon. Parathion + [Reduced NADPH---hemoprotein reductase] + Oxygen <=> Paraoxon + [Oxidized NADPH---hemoprotein reductase] + Sulfur + H2O (R05259, EC 1.14.14.1). Catalysed by cytochrome P450 / NADPH-cytochrome P450 reductase: SU9_029790.
Phenol => 4-Hydroxybenzoate. 4-Hydroxybenzoate <=> Phenol + CO2 (R01238, EC 4.1.1.61). Catalysed by flavin prenyltransferase: SU9_015300.
Crotonoyl-CoA => (S)-3-Hydroxybutanoyl-CoA. (S)-3-Hydroxybutanoyl-CoA <=> Crotonoyl-CoA + H2O (R03026, EC 4.2.1.17). Catalysed by enoyl-CoA hydratase: SU9_024425.
Benzonitrile => Benzamide. Benzonitrile + H2O <=> Benzamide (R05596, EC 4.2.1.84). Catalysed by nitrile hydratase subunit alpha: SU9_008110.
Benzamide => Benzoate. Benzamide + H2O <=> Benzoate + Ammonia (R05590, EC 3.5.1.4). Catalysed by amidase: SU9_006360, SU9_028570.
